# C5-Branched dibasic acid metabolism - Bartonella alsatica
KEGG pathway bals00660
Organism: Bartonella alsatica (Prokaryotes > Bacteria > Alphaproteobacteria > Bartonella)
The steps and any description are KEGG's general ones. This genome's genes are matched to them by orthology.
Class: Metabolism > Carbohydrate metabolism

Reactions
  Pyruvate => (S)-2-Acetolactate. (S)-2-Acetolactate + CO2 <=> 2 Pyruvate (R00226, EC 2.2.1.6). Catalysed by acetolactate synthase I/II/III large subunit: HWV54_01275.
  Itaconate <=> Itaconyl-CoA. ATP + Itaconate + CoA <=> ADP + Orthophosphate + Itaconyl-CoA (R02404, EC 6.2.1.5). Catalysed by succinyl-CoA synthetase alpha subunit: sucD (HWV54_03880); succinyl-CoA synthetase beta subunit: sucC (HWV54_03885).
